FAD biosynthesis in Desulfosoma caldarium

Class: Cofactor biosynthesis. Proteins placed by automatic annotation (unreviewed entries).

Sub-pathway: FAD from FMN
Step 1 of 1: FAD synthase (EC 2.7.7.2); riboflavin kinase (EC 2.7.1.26). Genes: EDC27_2257 (A0A3N1UI88)
  FMN + ATP + H(+) = FAD + diphosphate [RHEA:17237]
  riboflavin + ATP = FMN + ADP + H(+) [RHEA:14357]
